# lysinuric protein intolerance pathway

Organism: Rattus rattus
Source: Rat Genome Database Pathway Ontology annotations
Evidence codes: ISO sequence orthology

A disorder resulting from an impaired transport pathway of positively charged amino acids.

Genes annotated directly: ISO from SMPDB (30):
Aqp1, Aqp2, Aqp3, Atp1a1, Atp1a3, Atp1b1, Atp1b2, Atp1b3, Atp1b4, Fxyd2, Nr3c2, Scnn1a, Scnn1b, Scnn1g, Slc12a1, Slc12a3, Slc12a6, Slc14a2, Slc1a1, Slc22a2, Slc22a6, Slc38a4, Slc3a1, Slc3a2, Slc6a20,
Slc7a5, Slc7a6, Slc7a7, Slc7a8, Slc7a9

Identifier: PW:0001871
Synonyms: dibasic amino aciduria II pathway; hyperdibasic aminoaciduria pathway; LPI pathway; lysinuric protein intolerance disease pathway
Parent terms: is a inborn error of amino acid metabolism pathway
